Organism: Magnolia biondii
Source: MapMan bin assignment (PLAZA 5.0)

Genes assigned to this bin (2):
- MBI19_g02443_MAGBIO
- MBI19_g04325_MAGBIO

MapMan bin: Cellular respiration > oxidative phosphorylation > ATP synthase complex > assembly > chaperone (ATP12)
Identifier: 2.4.6.3.3
Parent bin: Cellular respiration > oxidative phosphorylation > ATP synthase complex > assembly
